Protein lipoylation via exogenous pathway in Paracoccidioides lutzii

Class: Protein modification. Proteins placed by automatic annotation (unreviewed entries).

Other members. Genes: PAAG_07660 (C1HAK6)
